MapMan bin: Protein homeostasis > ubiquitin-proteasome system > 26S proteasome > 19S regulatory particle > ATPase components > regulatory component RPT3
Species: Aegilops tauschii
Database: MapMan bin assignment (PLAZA 5.0)
Identifier: 19.2.5.2.1.3
Parent bin: Protein homeostasis > ubiquitin-proteasome system > 26S proteasome > 19S regulatory particle > ATPase components

Genes assigned to this bin (2):
- AET2Gv21052200
- AET2Gv20161500
